SRR22360832_bin.23 (ParkinsonLab/Chicken_microbiome): MUC-GLYCAN DEG
Organism: Candidatus Scatosoma pullistercoris
40 reactions and 3 genes.

1. chitobiose N-acetylglucosaminohydrolase, EC 3.2.1.52, 3.2.1.29, 3.2.1.30
   H2O + Chitobiose => 2 N-Acetyl-D-glucosamine  (cytosol)
   Genes: k141_83439_4500_2794

2. Lactose galactohydrolase, EC 3.2.1.108
   H2O + LACT => D-Glucose + Galactose  (cytosol)
   Genes: k141_133946_8774_7128

3. Galactosylglycerol galactohydrolase, EC 3.2.1.22
   H2O + Galactosylglycerol => Glycerol + Galactose  (cytosol)
   Genes: k141_43185_3187_4143

4. 3-O-alpha-D-Galactosyl-1D-myo-inositol galactohydrolase, EC 3.2.1.22
   H2O + Galactinol => Galactose + L-Inositol  (cytosol)
   Genes: k141_43185_3187_4143

5. Epimelibiose galactohydrolase, EC 3.2.1.22
   H2O + Epimelibiose => Galactose + D-Mannose  (cytosol)
   Genes: k141_43185_3187_4143

6. Melibiitol galactohydrolase, EC 3.2.1.22
   H2O + Melibiitol => Galactose + Sorbitol  (cytosol)
   Genes: k141_43185_3187_4143

7. beta-D-Galactosyl-1,4-beta-D-glucosylceramide N-acetylhexosaminohydrolase, EC 3.2.1.52, 3.2.1.29, 3.2.1.30
   H2O + GA2 => N-Acetyl-D-chondrosamine + LacCer  (cytosol)
   Genes: k141_83439_4500_2794

8. a-galactosidase (stachyose), EC 3.2.1.22
   H2O + Stachyose => Galactose + Melitose  (cytosol)
   Genes: k141_43185_3187_4143

9. Raffinose galactohydrolase, EC 3.2.1.22
   H2O + Melitose => Sucrose + Galactose  (cytosol)
   Genes: k141_43185_3187_4143

10. Raffinose galactohydrolase, EC 3.2.1.22
   H2O + Melitose => Sucrose + beta D-Galactose  (cytosol)
   Genes: k141_43185_3187_4143

11. Raffinose galactohydrolase, EC 3.2.1.22
   H2O + Melitose => Sucrose + alpha-D-Galactose  (cytosol)
   Genes: k141_43185_3187_4143

12. alpha-galactosidase, putative / melibiase, putative / alpha-D-galactoside galactohydrolase, putative, EC 3.2.1.22
   H2O + Digalactosylceramide <=> Galactose + Cerebroside  (cytosol)
   Genes: k141_43185_3187_4143

13. alpha-galactosidase, putative / melibiase, putative / alpha-D-galactoside galactohydrolase, putative, EC 3.2.1.22
   H2O + DGDG <=> Galactose + MGDG  (cytosol)
   Genes: k141_43185_3187_4143

14. Trihexosylceramide N-acetylhexosaminohydrolase, EC 3.2.1.52, 3.2.1.29, 3.2.1.30
   H2O + Globoside => N-Acetyl-D-chondrosamine + Trihexosylceramide  (cytosol)
   Genes: k141_83439_4500_2794

15. rxn03838, EC 3.2.1.22
   H2O + Manninotriose => Galactose + Melibiose  (cytosol)
   Genes: k141_43185_3187_4143

16. melibiose galactohydrolase, EC 3.2.1.22
   H2O + Melibiose => D-Glucose + Galactose  (cytosol)
   Genes: k141_43185_3187_4143

17. alpha-D-galactosidase, EC 3.2.1.22
   H2O + Melibiose => beta-D-Glucose + alpha-D-Galactose  (cytosol)
   Genes: k141_43185_3187_4143

18. melibiose galactohydrolase, EC 3.2.1.22
   H2O + Melibiose => ALPHA-D-GLUCOSE + alpha-D-Galactose  (cytosol)
   Genes: k141_43185_3187_4143

19. N-Acetyl-D-galactosaminyl-(N-acetylneuraminyl)-D-galactosyl-D- glucosylceramide N-acetylhexosaminohydrolase, EC 3.2.1.52, 3.2.1.29, 3.2.1.30
   H2O + GM2 => N-Acetyl-D-chondrosamine + GM3  (cytosol)
   Genes: k141_83439_4500_2794

20. Digalactosylceramide galactohydrolase, EC 3.2.1.22
   H2O + Digalactosylceramide => Galactose + Cerebroside  (cytosol)
   Genes: k141_43185_3187_4143

21. Digalactosyl-diacylglycerol galactohydrolase, EC 3.2.1.22
   H2O + DGDG => Galactose + MGDG  (cytosol)
   Genes: k141_43185_3187_4143

22. chitobiose N-acetylglucosaminohydrolase, EC 3.2.1.52, 3.2.1.29, 3.2.1.30
   H2O + Chitobiose => 2 N-Acetyl-beta-D-glucosamine  (cytosol)
   Genes: k141_83439_4500_2794

23. Galactosylglycerol galactohydrolase, EC 3.2.1.22
   H2O + Galactosylglycerol => Glycerol + beta D-Galactose  (cytosol)
   Genes: k141_43185_3187_4143

24. Galactosylglycerol galactohydrolase, EC 3.2.1.22
   H2O + Galactosylglycerol => Glycerol + alpha-D-Galactose  (cytosol)
   Genes: k141_43185_3187_4143

25. 1-alpha-D-Galactosyl-myo-inositol galactohydrolase, EC 3.2.1.22
   H2O + Galactinol => L-Inositol + beta D-Galactose  (cytosol)
   Genes: k141_43185_3187_4143

26. 1-alpha-D-Galactosyl-myo-inositol galactohydrolase, EC 3.2.1.22
   H2O + Galactinol => L-Inositol + alpha-D-Galactose  (cytosol)
   Genes: k141_43185_3187_4143

27. Epimelibiose galactohydrolase, EC 3.2.1.22
   H2O + Epimelibiose => alpha-D-Galactose + ALPHA-D-MANNOSE  (cytosol)
   Genes: k141_43185_3187_4143

28. Lactose galactohydrolase, EC 3.2.1.108
   H2O + LACT => Galactose + ALPHA-D-GLUCOSE  (cytosol)
   Genes: k141_133946_8774_7128

29. Melibiitol galactohydrolase, EC 3.2.1.22
   H2O + Melibiitol => Sorbitol + beta D-Galactose  (cytosol)
   Genes: k141_43185_3187_4143

30. Melibiitol galactohydrolase, EC 3.2.1.22
   H2O + Melibiitol => Sorbitol + alpha-D-Galactose  (cytosol)
   Genes: k141_43185_3187_4143

31. beta-D-Galactosyl-1,4-beta-D-glucosylceramide N-acetylhexosaminohydrolase, EC 3.2.1.52, 3.2.1.29, 3.2.1.30
   H2O + GA2 => LacCer + N-Acetyl-beta-D-galactosamine  (cytosol)
   Genes: k141_83439_4500_2794

32. R03634, EC 3.2.1.22
   H2O + Stachyose => Melitose + beta D-Galactose  (cytosol)
   Genes: k141_43185_3187_4143

33. R03634, EC 3.2.1.22
   H2O + Stachyose => Melitose + alpha-D-Galactose  (cytosol)
   Genes: k141_43185_3187_4143

34. Digalactosylceramide galactohydrolase, EC 3.2.1.22
   H2O + Digalactosylceramide => Cerebroside + beta D-Galactose  (cytosol)
   Genes: k141_43185_3187_4143

35. Digalactosylceramide galactohydrolase, EC 3.2.1.22
   H2O + Digalactosylceramide => Cerebroside + alpha-D-Galactose  (cytosol)
   Genes: k141_43185_3187_4143

36. Trihexosylceramide N-acetylhexosaminohydrolase, EC 3.2.1.52, 3.2.1.29, 3.2.1.30
   H2O + Globoside => Trihexosylceramide + N-Acetyl-beta-D-galactosamine  (cytosol)
   Genes: k141_83439_4500_2794

37. Digalactosyl-diacylglycerol galactohydrolase, EC 3.2.1.22
   H2O + 2,3-Di-O-acyl-1-O-(6-O-alpha-D-galactosyl-beta-D-galactosyl)-D- glycerol => MGDG + beta D-Galactose  (cytosol)
   Genes: k141_43185_3187_4143

38. Digalactosyl-diacylglycerol galactohydrolase, EC 3.2.1.22
   H2O + 2,3-Di-O-acyl-1-O-(6-O-alpha-D-galactosyl-beta-D-galactosyl)-D- glycerol => MGDG + alpha-D-Galactose  (cytosol)
   Genes: k141_43185_3187_4143

39. N-Acetyl-D-galactosaminyl-(N-acetylneuraminyl)-D-galactosyl-D- glucosylceramide N-acetylhexosaminohydrolase, EC 3.2.1.52, 3.2.1.29, 3.2.1.30
   H2O + GM2 => GM3 + N-Acetyl-beta-D-galactosamine  (cytosol)
   Genes: k141_83439_4500_2794

40. R05549, EC 3.2.1.22
   H2O + Manninotriose => Melibiose + alpha-D-Galactose  (cytosol)
   Genes: k141_43185_3187_4143

Genes: k141_83439_4500_2794, k141_133946_8774_7128, k141_43185_3187_4143